Organism: cyanobacterium endosymbiont of Epithemia turgida, genome GCF_000829235.1 (Cyanobacteriota); 9 of 18 orthologous groups of one pathway present.

- GlpA, Glycerol-3-phosphate dehydrogenase (COG0578; EC 1.1.5.3): ETSB_RS01040 (WP_044105791.1, 557 aa)
  a quinone + sn-glycerol 3-phosphate = dihydroxyacetone phosphate + a quinol
- GldA, Glycerol dehydrogenase (COG0371; EC 1.1.1.6): ETSB_RS02740 (WP_044106139.1, 384 aa)
  glycerol + NAD(+) = dihydroxyacetone + NADH + H(+)
- Dxr, 1-deoxy-D-xylulose 5-phosphate reductoisomerase (COG0743; EC 1.1.1.267): ETSB_RS03985 (WP_044106427.1, 398 aa)
  2-C-methyl-D-erythritol 4-phosphate + NADP(+) = 1-deoxy-D-xylulose 5-phosphate + NADPH + H(+)
- IspA, Geranylgeranyl pyrophosphate synthase (COG0142; EC 2.5.1.10): ETSB_RS01920 (WP_044105959.1, 323 aa), ETSB_RS03130 (WP_044106225.1, 309 aa)
  isopentenyl diphosphate + (2E)-geranyl diphosphate = (2E,6E)-farnesyl diphosphate + diphosphate
- IspD, 2-C-methyl-D-erythritol 4-phosphate cytidylyltransferase (COG1211; EC 2.7.7.60): ETSB_RS03785 (WP_044106388.1, 229 aa)
  2-C-methyl-D-erythritol 4-phosphate + CTP + H(+) = 4-CDP-2-C-methyl-D-erythritol + diphosphate
- IspE, 4-diphosphocytidyl-2-C-methyl-D-erythritol 2-phosphate synthase (COG1947; EC 2.7.1.148): ETSB_RS03265 (WP_084220180.1, 313 aa)
  4-CDP-2-C-methyl-D-erythritol + ATP = 4-CDP-2-C-methyl-D-erythritol 2-phosphate + ADP + H(+)
- IspF, 2-C-methyl-D-erythritol 2,4-cyclodiphosphate synthase (COG0245; EC 4.6.1.12): ETSB_RS04015 (WP_044106438.1, 160 aa)
  4-CDP-2-C-methyl-D-erythritol 2-phosphate = 2-C-methyl-D-erythritol 2,4-cyclic diphosphate + CMP
- IspG, 4-hydroxy-3-methylbut-2-enyl diphosphate synthase IspG/GcpE (COG0821; EC 1.17.7.1;EC 1.17.7.3): ETSB_RS01795 (WP_044105937.1, 406 aa)
  (2E)-4-hydroxy-3-methylbut-2-enyl diphosphate + 2 oxidized [2Fe-2S]-[ferredoxin] + H2O = 2-C-methyl-D-erythritol 2,4-cyclic diphosphate + 2 reduced [2Fe-2S]-[ferredoxin] + H(+); (2E)-4-hydroxy-3-methylbut-2-enyl diphosphate + oxidized [flavodoxin] + H2O + 2 H(+) = 2-C-methyl-D-erythritol 2,4-cyclic diphosphate + reduced [flavodoxin]
- IspH, 4-Hydroxy-3-methylbut-2-enyl diphosphate reductase IspH (COG0761; EC 1.17.7.4): ETSB_RS05835 (WP_044106870.1, 397 aa)
  (1) isopentenyl diphosphate + 2 oxidized [2Fe-2S]-[ferredoxin] + H2O = (2E)-4-hydroxy-3-methylbut-2-enyl diphosphate + 2 reduced [2Fe-2S]-[ferredoxin] + 2 H(+). (2) dimethylallyl diphosphate + 2 oxidized [2Fe-2S]-[ferredoxin] + H2O = (2E)-4-hydroxy-3-methylbut-2-enyl diphosphate + 2 reduced [2Fe-2S]-[ferredoxin] + 2 H(+)
Not found in this genome: GpsA (COG0240), DAK1 (COG2376), PksG (COG3425), HMG1 (COG1257), ERG12 (COG1577), ERG8 (COG3890), MVD1 (COG3407), Idi (COG1443), LldD (COG1304)

Pathway or system: Isoprenoid biosynthesis.
